Organism: Sisymbrium irio
Source: PlantRegMap
Method: promoter motif matches that lie in conserved elements or pass the FunTFBS conservation filter

Targets with a functional binding site (FunTFBS) (26):
676794246, 676725930, 676752272, 676769524, 676724148, 676741914, 676730686, 676789628, 676761618, 676759740, 676717690, 676727666, 676776752, 676762706, 676761212, 676752274, 676732578, 676762708, 676722096, 676753460, 676708012, 676746992, 676717342, 676789116, 676793510,
676736730

Targets with a motif in a conserved element (145):
676765446, 676753604, 676739374, 676719634, 676744564, 676709178, 676744364, 676739372, 676737204, 676715092, 676743188, 676752706, 676780760, 676736230, 676765798, 676779854, 676788186, 676750066, 676760044, 676751094, 676765774, 676784400, 676788062, 676755916, 676726532,
676762826, 676749168, 676775412, 676718108, 676788730, 676780004, 676754912, 676763074, 676710366, 676775318, 676724610, 676793388, 676733352, 676720602, 676721068, 676734728, 676749076, 676780164, 676744666, 676767046, 676751250, 676715014, 676775724, 676763574, 676771768,
676777808, 676782266, 676760364, 676751242, 676751306, 676748510, 676741104, 676742442, 676780232, 676724694, 676742958, 676760694, 676737556, 676752412, 676782984, 676738752, 676740578, 676756772, 676728568, 676785306, 676780722, 676759260, 676744858, 676773102, 676739844,
676711170, 676732554, 676773124, 676716828, 676743888, 676715642, 676773428, 676746006, 676719340, 676721250, 676722844, 676737936, 676790804, 676786072, 676745732, 676762108, 676709180, 676716656, 676762768, 676742052, 676772828, 676717782, 676759526, 676780726, 676764394,
676755226, 676752656, 676760366, 676788676, 676729494, 676789194, 676757292, 676784568, 676721078, 676751766, 676709358, 676761224, 676748974, 676740130, 676788970, 676744132, 676728784, 676786070, 676757400, 676752170, 676743902, 676744914, 676728588, 676775130, 676772290,
676785310, 676742234, 676766316, 676735136, 676752856, 676727614, 676793450, 676779094, 676757750, 676739586, 676781640, 676723400, 676721914, 676732286, 676769368, 676779654, 676731864, 676731192, 676785554, 676733346

Regulon: 676756758 targets
